Arginine and proline metabolism - Dermacoccus nishinomiyaensis
KEGG pathway dni00330
Organism: Dermacoccus nishinomiyaensis (Prokaryotes > Bacteria > Actinomycetota > Dermacoccus)
The steps and any description are KEGG's general ones. This genome's genes are matched to them by orthology.
Class: Metabolism > Amino acid metabolism

## Proline biosynthesis, glutamate => proline (module M00015, complete in this genome)
1. L-Glutamate => L-Glutamyl 5-phosphate. ATP + L-Glutamate <=> ADP + L-Glutamyl 5-phosphate (R00239, EC 2.7.2.11). Catalysed by glutamate 5-kinase: HX89_09335.
2. L-Glutamyl 5-phosphate => L-Glutamate 5-semialdehyde. L-Glutamate 5-semialdehyde + Orthophosphate + NADP+ <=> L-Glutamyl 5-phosphate + NADPH + H+ (R03313, EC 1.2.1.41). Catalysed by glutamate-5-semialdehyde dehydrogenase: HX89_09315.
3. L-Glutamate 5-semialdehyde <=> (S)-1-Pyrroline-5-carboxylate. L-Glutamate 5-semialdehyde <=> (S)-1-Pyrroline-5-carboxylate + H2O (R03314). Non-enzymatic.
4. (S)-1-Pyrroline-5-carboxylate <=> L-Proline. L-Proline + NADP+ <=> (S)-1-Pyrroline-5-carboxylate + NADPH + H+ (R01251, EC 1.5.1.2). Catalysed by pyrroline-5-carboxylate reductase: HX89_12420.

## Proline degradation, proline => glutamate (module M00970, complete in this genome)
1. L-Proline => (S)-1-Pyrroline-5-carboxylate. L-Proline + Quinone <=> (S)-1-Pyrroline-5-carboxylate + Hydroquinone (R01253, EC 1.5.5.2). Catalysed by proline dehydrogenase: HX89_12425; RHH-type transcriptional regulator, proline utilization regulon repressor / proline dehydrogenase / delta 1-pyrroline-5-carboxylate dehydrogenase: HX89_13270.
2. (S)-1-Pyrroline-5-carboxylate <=> L-Glutamate 5-semialdehyde. L-Glutamate 5-semialdehyde <=> (S)-1-Pyrroline-5-carboxylate + H2O (R03314). Non-enzymatic.
3. L-Glutamate 5-semialdehyde => L-Glutamate. L-Glutamate 5-semialdehyde + NADP+ + H2O <=> L-Glutamate + NADPH + H+ (R13148, EC 1.2.1.88). Catalysed by RHH-type transcriptional regulator, proline utilization regulon repressor / proline dehydrogenase / delta 1-pyrroline-5-carboxylate dehydrogenase: HX89_13270.

## Further reactions
* (S)-1-Pyrroline-5-carboxylate <=> L-Proline. L-Proline + NAD+ <=> (S)-1-Pyrroline-5-carboxylate + NADH + H+ (R01248, EC 1.5.1.2). Catalysed by pyrroline-5-carboxylate reductase: HX89_12420.
* 4-Guanidinobutanamide => 4-Guanidinobutanoate. 4-Guanidinobutanamide + H2O <=> 4-Guanidinobutanoate + Ammonia (R03180, EC 3.5.1.4). Catalysed by amidase: HX89_01255.
* Creatine => Urea + Sarcosine. Creatine + H2O <=> Sarcosine + Urea (R01566, EC 3.5.3.3). Catalysed by creatinase: HX89_12200.
* L-Glutamate 5-semialdehyde => L-Glutamate. L-Glutamate 5-semialdehyde + NAD+ + H2O <=> L-Glutamate + NADH + H+ (R00245, EC 1.2.1.88). Catalysed by RHH-type transcriptional regulator, proline utilization regulon repressor / proline dehydrogenase / delta 1-pyrroline-5-carboxylate dehydrogenase: HX89_13270.
* (S)-1-Pyrroline-5-carboxylate => L-Glutamate. (S)-1-Pyrroline-5-carboxylate + NAD+ + 2 H2O <=> L-Glutamate + NADH + H+ (R00707, EC 1.2.1.88). Catalysed by RHH-type transcriptional regulator, proline utilization regulon repressor / proline dehydrogenase / delta 1-pyrroline-5-carboxylate dehydrogenase: HX89_13270.
* L-1-Pyrroline-3-hydroxy-5-carboxylate => Hydroxyproline. Hydroxyproline + NAD+ <=> L-1-Pyrroline-3-hydroxy-5-carboxylate + NADH + H+ (R03291, EC 1.5.1.2). Catalysed by pyrroline-5-carboxylate reductase: HX89_12420.
* L-1-Pyrroline-3-hydroxy-5-carboxylate => Hydroxyproline. Hydroxyproline + NADP+ <=> L-1-Pyrroline-3-hydroxy-5-carboxylate + NADPH + H+ (R03293, EC 1.5.1.2). Catalysed by pyrroline-5-carboxylate reductase: HX89_12420.
* L-4-Hydroxyglutamate semialdehyde => L-erythro-4-Hydroxyglutamate. L-erythro-4-Hydroxyglutamate + NADH + H+ <=> L-4-Hydroxyglutamate semialdehyde + NAD+ + H2O (R05051, EC 1.2.1.88). Catalysed by RHH-type transcriptional regulator, proline utilization regulon repressor / proline dehydrogenase / delta 1-pyrroline-5-carboxylate dehydrogenase: HX89_13270.
* L-1-Pyrroline-3-hydroxy-5-carboxylate => L-erythro-4-Hydroxyglutamate. L-1-Pyrroline-3-hydroxy-5-carboxylate + NAD+ + 2 H2O <=> L-erythro-4-Hydroxyglutamate + NADH + H+ (R04444, EC 1.2.1.88). Catalysed by RHH-type transcriptional regulator, proline utilization regulon repressor / proline dehydrogenase / delta 1-pyrroline-5-carboxylate dehydrogenase: HX89_13270.
* L-1-Pyrroline-3-hydroxy-5-carboxylate => L-erythro-4-Hydroxyglutamate. L-1-Pyrroline-3-hydroxy-5-carboxylate + NADP+ + 2 H2O <=> L-erythro-4-Hydroxyglutamate + NADPH + H+ (R04445, EC 1.2.1.88). Catalysed by RHH-type transcriptional regulator, proline utilization regulon repressor / proline dehydrogenase / delta 1-pyrroline-5-carboxylate dehydrogenase: HX89_13270.

## Other genes on the map
* HX89_12965: agmatinase [K25365; EC 3.5.3.7, 3.5.3.10]

## Modules complete in this genome
* Proline biosynthesis, glutamate => proline (M00015)
* Proline degradation, proline => glutamate (M00970)
